Phenylalanine metabolism - Sellimonas intestinalis
KEGG pathway sint00360
Organism: Sellimonas intestinalis (Prokaryotes > Bacteria > Clostridia > Sellimonas)
Derived from the reference map by orthology, which does not show that the pathway is active here.
Class: Metabolism > Amino acid metabolism

[Reactions]
  Phenylacetic acid => Phenylacetyl-CoA. ATP + Phenylacetic acid + CoA <=> AMP + Diphosphate + Phenylacetyl-CoA (R02539, EC 6.2.1.30). Catalysed by phenylacetate-CoA ligase: K5I26_09525, K5I26_09545.
  Phenylpyruvate <=> L-Phenylalanine. L-Phenylalanine + 2-Oxoglutarate <=> Phenylpyruvate + L-Glutamate (R00694, EC 2.6.1.1, 2.6.1.9). Catalysed by histidinol-phosphate aminotransferase: hisC (K5I26_09500); aspartate aminotransferase: K5I26_09495.
